DTDP-L-rhamnose biosynthesis in Streptomyces triticagri

Class: Carbohydrate biosynthesis. Proteins placed by automatic annotation (unreviewed entries).

Other members. Genes: rfbD (DY218_16090, A0A372M3U8)
